EMBL GEMs bacterium 336 3: genome-scale metabolic model of bacterium 336 3
Built automatically with CarveMe from the RefSeq genome (Machado et al. 2018, PMID 30192979).

The model has 1432 reactions, 1070 metabolites and 551 genes. Metabolites by compartment: cytosol 761, periplasm 165, extracellular space 144.
The model file names no subsystems; reactions are grouped by the subsystem or pathway that their identifiers have in BiGG, VMH, KEGG or MetaCyc, so a group may be only a fragment of its pathway.

Subsystems (reactions, genes):
- Exchange and demand reactions: 143, 0
- Cofactor and Prosthetic Group Biosynthesis: 117, 100
- Cell Envelope Biosynthesis: 115, 36
- Glycerophospholipid metabolism: 103, 8
- Nucleotide Salvage Pathway: 85, 44
- Transport, Inner Membrane: 84, 17
- Transport, Outer Membrane Porin: 63, 2
- Lipopolysaccharide Biosynthesis / Recycling: 50, 28
- Alternate Carbon Metabolism: 43, 28
- Membrane Lipid Metabolism: 43, 24
- Transport: 40, 22
- Transport, extracellular: 33, 12
- Murein Recycling: 26, 14
- Inorganic Ion Transport and Metabolism: 26, 11
- Transport, Outer Membrane: 25, 8
- Purine and Pyrimidine Biosynthesis: 21, 21
- Arginine and proline metabolism: 20, 20
- Methionine Metabolism: 19, 13
- Tyrosine, Tryptophan, and Phenylalanine Metabolism: 19, 18
- Glycolysis / Gluconeogenesis: 18, 17
- Reactions with no subsystem: 17, 11
- Lysine metabolism: 16, 9
- Histidine metabolism: 14, 18
- Murein Biosynthesis: 12, 6
- Cysteine Metabolism: 12, 16
- Citric Acid Cycle: 11, 13
- Oxidative Phosphorylation: 11, 13
- Threonine and Lysine Metabolism: 10, 12
- Aromatic Compound degradation: 10, 1
- Folate Metabolism: 10, 8
- Amino acids and related molecules: 9, 6
- Pyruvate metabolism: 8, 5
- Nitrogen metabolism: 8, 4
- Valine, leucine, and isoleucine metabolism: 7, 4
- Glycine and Serine Metabolism: 7, 9
- Pentose phosphate pathway: 7, 6
- Tyrosine metabolism: 6, 4
- Lipids: 6, 5
- Alanine and Aspartate Metabolism: 6, 9
- Glutamate metabolism: 6, 7
- Anaplerotic Reactions: 6, 7
- 4 hydroxyphenylacetate catabolism: 5, 4
- Amino Acid Metabolism: 5, 4
- Methylglyoxal Metabolism: 5, 4
- Energy Metabolism: 5, 4
- Sulfur metabolism: 4, 3
- Pyrimidine metabolism: 4, 3
- Valine, leucine and isoleucine degradation: 4, 2
- Glycine, serine, alanine, and threonine metabolism: 4, 3
- NAD Metabolism: 4, 3
- Fatty Acid Degradation: 3, 4
- Riboflavin metabolism: 3, 3
- Vitamins and Cofactor Biosynthesis: 3, 3
- Nucleotide Metabolism: 3, 3
- TCA cycle: 3, 6
- Polyprenyl Metabolism: 3, 1
- Fatty acid activation: 3, 3
- Central Metabolism: 3, 6
- Glucan Metabolism: 3, 1
- Coenzymes and prosthetic groups: 3, 2
- Propanoate metabolism: 2, 3
- Nucleotides: 2, 3
- Glycerolipid metabolism: 2, 2
- 1 2 Propanediol Catabolism: 2, 0
- Tryptophan metabolism: 2, 2
- Purine metabolism: 2, 0
- Other Amino Acid Metabolism: 2, 2
- cyanophycin metabolism: 2, 2
- Membrane bioenergetics: 2, 1
- Carbohydrates and related molecules: 2, 0
- Glycine, serine and threonine metabolism: 2, 2
- Glyoxylate Metabolism: 2, 0
- Glutathione metabolism: 2, 1
- Biomass and maintenance functions: 2, 3
- Gluconeogenesis: 2, 2
- Respiration: 2, 2
- Pentose and glucuronate interconversions: 2, 1
- Ubiquinone and other terpenoid-quinone biosynthesis: 1, 1
- Aromatic Compounds Degradation, B Ketoadipate pathway: 1, 0
- Aminosugars metabolism: 1, 0
- IMP Biosynthesis: 1, 2
- Phenylalanine, tyrosine and tryptophan biosynthesis: 1, 2
- Urea cycle/amino group metabolism: 1, 1
- Alternate Carbon and Nitrogen source, Amines and Polyamines Metabolism: 1, 0
- Lysine biosynthesis: 1, 1
- Folate biosynthesis: 1, 2
- UTP/CTP de novo Synthesis: 1, 1
- Tetrahydrobiopterin: 1, 0
- Cellulose Metabolism: 1, 1
- Redox Metabolism: 1, 0
- One carbon pool by folate: 1, 1
- Membrane Metabolism: 1, 0
- Putative Transporters: 1, 0
- Glyoxylate and dicarboxylate metabolism: 1, 0
- Butanoate metabolism: 1, 2
- Citrate cycle (TCA cycle): 1, 1
- Anaplerotic Pathway: 1, 0
- Respiratory chain: 1, 1
- Inositol phosphate metabolism: 1, 0
- Wood Ljungadhl Pathway: 1, 0
- Nicotinate and nicotinamide metabolism: 1, 1
- Other: 1, 0
- Nitrite metabolism: 1, 1
- Photorespiration/Glyoxylate Degredation: 1, 0
- Homogentisate Pathway: 1, 1
- Nucleotides and nucleic acids: 1, 3
- Vitamin B6 metabolism: 1, 1
- Pyridoxine Metabolism: 1, 1
- Phosphate and sulfur: 1, 2
- Lipopolysaccharide biosynthesis: 1, 1
- Cofactor and Prosthetic Group Metabolism: 1, 2
- Aminosugar metabolism: 1, 1
- UREA CYCLE: 1, 0

Biomass reaction Biomass reaction: 0.000215957 10-Formyltetrahydrofolate + 0.497466 L-Alanine + 0.000215957 S-Adenosyl-L-methionine + 0.286451 L-Arginine + 0.233442 L-Asparagine + 0.233442 L-Aspartate + 52.4155 ATP + 0.00504062 Calcium + 0.00504062 Chloride + 0.000557809 Coenzyme A + 9.68419e-05 Co2+ + 0.129292 CTP + 0.000686609 Cu2+ + 0.0886878 L-Cysteine + 0.0253397 DATP + 0.0261638 DCTP + 0.0261638 DGTP + 0.0253397 DTTP + 0.000215957 Flavin adenine dinucleotide oxidized + 0.00650293 Fe2+ + 0.00756142 Fe3+ + 0.254849 L-Glutamine + 0.254849 L-Glutamate + 0.59329 Glycine + 0.208303 GTP + 47.0666 H2O + 0.0917461 L-Histidine + 0.281354 L-Isoleucine + 0.189029 Potassium + 0.436303 L-Leucine + 0.332324 L-Lysine + 0.148832 L-Methionine + 0.00840103 Magnesium + 0.000215957 5,10-Methylenetetrahydrofolate + 0.000669178 Mn2+ + 9.68419e-05 Menaquinol 8 + 0.00177318 Nicotinamide adenine dinucleotide + 0.000432883 Nicotinamide adenine dinucleotide phosphate + 0.179414 L-Phenylalanine + 0.214074 L-Proline + 0.000215957 Pyridoxal 5'-phosphate + 0.000215957 Riboflavin + 0.208977 L-Serine + 0.004201 Sulfate + 0.000215957 5,6,7,8-Tetrahydrofolate + 0.000215957 Thiamine diphosphate + 0.245675 L-Threonine + 0.0550478 L-Tryptophan + 0.133541 L-Tyrosine + 0.0968419 Undecaprenyl-diphospho-N-acetylmuramoyl-(N-acetylglucosamine)-L-ala-D-glu-meso-2,6-diaminopimeloyl-D-ala-D-ala + 0.139553 UTP + 0.409798 L-Valine + 0.000330231 Zinc => 52.2462 ADP + 52.2462 H+ + 52.242 Phosphate + 0.749462 Diphosphate